Lipoprotein biosynthesis (signal peptide cleavage) in Psychrobacter nivimaris

Class: Protein modification. Proteins placed by automatic annotation (unreviewed entries).

Other members. Genes: lspA (FQV37_1639, A0A6N7BW77), lspA (FQV37_134, A0A6N7C331)
